cytokinins degradation

Organism: Capsicum annuum
Source: CannuumCyc enzyme list, placed on PMN pathways by enzyme name (computationally predicted pathway/genome database)

Identifier: PWY-2841
Synonyms: Cytokinins oxidation
Pathway class: Cytokinin Degradation; Metabolic Clusters
Evidence in the reference record: author statement, experimental
References: PMID 11154345, 12721786

Summary (from the reference record of this pathway):
Cytokinins, which are N6-substituted purine derivatives, are a class of plant hormones that plays important physiological roles in plants, from promotion of cell division, to release of lateral buds from apical dominance or delay of senescence. Cytokinin homeostasis is regulated by the rate of biosynthesis, import, conjugation (mainly in the form of glycosides) and degradation. Cytokinins are irreversibly degraded by cytokinin oxidases which catalyse cleavage of the N6-isopentenyl-side chain resulting in formation of adenine-type compounds. Cytokinins isopentenyladenine, zeatins and their ribosides are cleaved in a single enzymatic step by oxidative side chain cleavage. This activity has been recorded in many plants and is thought to plant a key role in controlling cytokinin levels in plants.

Reactions in order:
1. trans-zeatin riboside + H2O + FAD + H+ => adenosine + 3-methyl-4-trans-hydroxy-2-butenal + FADH2 (EC 1.5.99; RXN-4681)
   no enzyme is linked to this step in the database
2. cis-zeatin + H2O + FAD + H+ => 3-methyl-4-cis-hydroxy-2-butenal + adenine + FADH2 (EC 1.5.99; RXN-4662)
   no enzyme is linked to this step in the database
3. trans-zeatin + H2O + FAD + H+ => adenine + 3-methyl-4-trans-hydroxy-2-butenal + FADH2 (EC 1.5.99; RXN-4661)
   enzyme: trans-zeatin:FAD oxidoreductase, encoded by CA09g16520, CA01g32700, CA00g74130, CA00g94580, CA09g14810
4. isopentenyl adenosine + H2O + FAD + H+ => adenosine + 3-methylbut-2-enal + FADH2 (EC 1.5.99; RXN-4641)
   no enzyme is linked to this step in the database
5. N6-dimethylallyladenine + FAD + H2O + H+ => 3-methylbut-2-enal + adenine + FADH2 (EC 1.5.99; RXN-4621)
   enzyme: isopentenyladenine:FAD oxidoreductase, encoded by CA09g16520, CA01g32700, CA00g74130, CA00g77540, CA00g94580, CA05g00400, CA09g14810

Genes (7): CA09g16520, CA01g32700, CA00g74130, CA00g94580, CA09g14810, CA00g77540, CA05g00400
